Organism: Ramphastos sulfuratus. Proteins placed by automatic annotation (unreviewed entries).

Sub-pathway: serotonin from L-tryptophan
Step 1 of 2: tryptophan 5-monooxygenase (EC 1.14.16.4). Genes: Tph1 (RAMSUL_R00422, A0A852C2M0)
  (6R)-L-erythro-5,6,7,8-tetrahydrobiopterin + L-tryptophan + O2 = 5-hydroxy-L-tryptophan + (4aS,6R)-4a-hydroxy-L-erythro-5,6,7,8-tetrahydrobiopterin [RHEA:16709]

Pathway: serotonin biosynthesis (aromatic compound metabolism) in Ramphastos sulfuratus.
